Thiamine diphosphate biosynthesis in Sphingopyxis panaciterrulae

Class: Cofactor biosynthesis. Proteins placed by automatic annotation (unreviewed entries).

Sub-pathway: thiamine phosphate from 4-amino-2-methyl-5-diphosphomethylpyrimidine and 4-methyl-5-(2-phosphoethyl)-thiazole
Step 1 of 1: thiamine phosphate synthase (EC 2.5.1.3). Genes: thiE (FHR21_003311, A0A7W9ETE8)
  2-(2-carboxy-4-methylthiazol-5-yl)ethyl phosphate + 4-amino-2-methyl-5-(diphosphooxymethyl)pyrimidine + 2 H(+) = thiamine phosphate + CO2 + diphosphate [RHEA:47848]
  4-methyl-5-(2-phosphooxyethyl)-thiazole + 4-amino-2-methyl-5-(diphosphooxymethyl)pyrimidine + H(+) = thiamine phosphate + diphosphate [RHEA:22328]
  2-[(2R,5Z)-2-carboxy-4-methylthiazol-5(2H)-ylidene]ethyl phosphate + 4-amino-2-methyl-5-(diphosphooxymethyl)pyrimidine + 2 H(+) = thiamine phosphate + CO2 + diphosphate [RHEA:47844]

Sub-pathway: thiamine diphosphate from thiamine phosphate
Step 1 of 1: thiamine-phosphate kinase (EC 2.7.4.16). Genes: thiL (FHR21_003224, A0A7W9B887)
  thiamine phosphate + ATP = thiamine diphosphate + ADP [RHEA:15913]

Not placed at a step:
Member: phosphomethylpyrimidine synthase (EC 4.1.99.17). Genes: thiC (FHR21_000343, A0A7W9B2F9)
  5-amino-1-(5-phospho-beta-D-ribosyl)imidazole + S-adenosyl-L-methionine = 4-amino-2-methyl-5-(phosphooxymethyl)pyrimidine + CO + 5'-deoxyadenosine + formate + L-methionine + 3 H(+) [RHEA:24840]
Member: thiazole synthase (EC 2.8.1.10). Genes: thiG (FHR21_003662, A0A7W9ES12)
  [ThiS sulfur-carrier protein]-C-terminal-Gly-aminoethanethioate + 2-iminoacetate + 1-deoxy-D-xylulose 5-phosphate = [ThiS sulfur-carrier protein]-C-terminal Gly-Gly + 2-[(2R,5Z)-2-carboxy-4-methylthiazol-5(2H)-ylidene]ethyl phosphate + 2 H2O + H(+) [RHEA:26297]
Other members. Genes: FHR21_001540 (A0A7W9B4N9)
